Triacylglycerol biosynthesis in Streptomyces subrutilus

Class: Glycerolipid metabolism. Proteins placed by automatic annotation (unreviewed entries).

Member: diacylglycerol O-acyltransferase (EC 2.3.1.20). Genes: BGK67_00820 (A0A1E5PKN7), BGK67_05210 (A0A1E5PMZ2)
  an acyl-CoA + a 1,2-diacyl-sn-glycerol = a triacyl-sn-glycerol + CoA [RHEA:10868]
